EMBL GEMs Stenotrophomonas panacihumi JCM 16536: Valine, leucine, and isoleucine metabolism
Organism: Stenotrophomonas panacihumi JCM 16536
15 reactions and 8 genes.
The model file names no subsystems; reactions are grouped by the subsystem or pathway that their identifiers have in BiGG, VMH, KEGG or MetaCyc, so a group may be only a fragment of its pathway.

reaction | equation | compartment | EC | gene rule | PMID
3-hydroxyisobutyryl-CoA hydrolase | H2O + (S)-3-Hydroxyisobutyryl-CoA → CoA + H+ + 3-Hydroxy-2-methylpropanoate | cytosol | 3.1.2.4 | - | -
3-hydroxyisobutyrate dehydrogenase | NAD+ + 3-Hydroxy-2-methylpropanoate → H+ + NADH + (S)-Methylmalonate semialdehyde | cytosol | 1.1.1.35 | WP_057644312.1 | -
Acetolactate synthase | H+ + 2 Pyruvate → (S)-2-Acetolactate + CO2 | cytosol | 2.2.1.6 | - | -
Ketol-acid reductoisomerase (2,3-dihydroxy-3-methylbutanoate) | (R)-2,3-Dihydroxy-3-methylbutanoate + NADP+ ⇌ (S)-2-Acetolactate + H+ + NADPH | cytosol | 1.1.1.86 | WP_057642754.1 | -
Acyl CoA dehydrogenase  isobutyryl CoA | O2 + 2 Isobutyryl-CoA → 2 H2O + 2 2-Methylprop-2-enoyl-CoA | cytosol | 1.3.99.2 | WP_057646246.1 | -
Dihydroxy-acid dehydratase (2,3-dihydroxy-3-methylbutanoate) | (R)-2,3-Dihydroxy-3-methylbutanoate → 3-Methyl-2-oxobutanoate + H2O | cytosol | 4.2.1.9 | WP_057643578.1 or WP_057647745.1 | -
Valine dehydrogenase | H2O + NAD+ + L-Valine ⇌ 3-Methyl-2-oxobutanoate + H+ + NADH + Ammonium | cytosol | 1.4.1.23, 1.4.1.9 | WP_057644391.1 | -
Valine transaminase | 2-Oxoglutarate + L-Valine ⇌ 3-Methyl-2-oxobutanoate + L-Glutamate | cytosol | 2.6.1.6 | WP_057645781.1 | -
Isoleucine transaminase | 2-Oxoglutarate + L-Isoleucine ⇌ (S)-3-Methyl-2-oxopentanoate + L-Glutamate | cytosol | 2.6.1.42 | WP_057645781.1 | -
Leucine transaminase | 2-Oxoglutarate + L-Leucine ⇌ 4-Methyl-2-oxopentanoate + L-Glutamate | cytosol | 2.6.1.67 | WP_057645781.1 | -
L leucine dehydrogenase | H2O + L-Leucine + NAD+ ⇌ 4-Methyl-2-oxopentanoate + H+ + NADH + Ammonium | cytosol | 1.4.1.9 | WP_057644391.1 | -
L-threonine deaminase | L-Threonine → 2-Oxobutanoate + Ammonium | cytosol | 4.3.1.19 | WP_057642763.1 | -
2-aceto-2-hydroxybutanoate synthase | 2-Oxobutanoate + H+ + Pyruvate → (S)-2-Aceto-2-hydroxybutanoate + CO2 | cytosol | 2.2.1.6 | - | -
Ketol-acid reductoisomerase (2-Acetolactate) | (S)-2-Aceto-2-hydroxybutanoate + H+ + NADPH ⇌ (R)-2,3-Dihydroxy-3-methylpentanoate + NADP+ | cytosol | 1.1.1.86 | WP_057642754.1 | -
Dihydroxy-acid dehydratase (2,3-dihydroxy-3-methylpentanoate) | (R)-2,3-Dihydroxy-3-methylpentanoate → (S)-3-Methyl-2-oxopentanoate + H2O | cytosol | 4.2.1.9 | WP_057643578.1 or WP_057647745.1 | -